MapMan bin: Protein homeostasis > protein quality control > cytosolic  Hsp70 chaperone system > Hsp40 ATPase-stimulating co-chaperone activities > DnaJ type-III molecular co-chaperone activities > molecular co-chaperone *(DjC67)
Species: Solanum tuberosum
Database: MapMan bin assignment (Mercator4 v7, UniTato)
Identifier: 19.1.5.2.3.10
Parent bin: Protein homeostasis > protein quality control > cytosolic  Hsp70 chaperone system > Hsp40 ATPase-stimulating co-chaperone activities > DnaJ type-III molecular co-chaperone activities

Genes assigned to this bin (2):
- Soltu.DM.01G003950
- Soltu.DM.11G011400
